L-isoleucine biosynthesis in Acidovorax kalamii

Class: Amino-acid biosynthesis. Proteins placed by automatic annotation (unreviewed entries).

Sub-pathway: 2-oxobutanoate from L-threonine
Step 1 of 1: threonine ammonia-lyase (EC 4.3.1.19). Genes: ilvA (CBY09_03125, A0A235ERJ5)
  L-threonine = 2-oxobutanoate + NH4(+) [RHEA:22108]

Sub-pathway: L-isoleucine from 2-oxobutanoate
Step 1 of 4: acetolactate synthase (EC 2.2.1.6). Genes: ilvB (CBY09_15335, A0A235EJ64), CBY09_15340 (A0A235EKQ8)
  2 pyruvate + H(+) = (2S)-2-acetolactate + CO2 [RHEA:25249]
Step 2 of 4: ketol-acid reductoisomerase (NADP(+)) (EC 1.1.1.86); ketol-acid reductoisomerase [NAD(P)(+)] (EC 1.1.1.383). Genes: ilvC (CBY09_15345, A0A235EJ11)
  (2R)-2,3-dihydroxy-3-methylbutanoate + NADP(+) = (2S)-2-acetolactate + NADPH + H(+) [RHEA:22068]
  (2R,3R)-2,3-dihydroxy-3-methylpentanoate + NADP(+) = (S)-2-ethyl-2-hydroxy-3-oxobutanoate + NADPH + H(+) [RHEA:13493]
Step 3 of 4: dihydroxy-acid dehydratase (EC 4.2.1.9). Genes: ilvD (CBY09_06365, A0A235EQX8), ilvD (CBY09_06360, A0A235EQY2)
  (2R,3R)-2,3-dihydroxy-3-methylpentanoate = (S)-3-methyl-2-oxopentanoate + H2O [RHEA:27694]
  (2R)-2,3-dihydroxy-3-methylbutanoate = 3-methyl-2-oxobutanoate + H2O [RHEA:24809]
Step 4 of 4: branched-chain-amino-acid transaminase (EC 2.6.1.42). Genes: ilvE (CBY09_13585, A0A235ELR9)
  L-leucine + 2-oxoglutarate = 4-methyl-2-oxopentanoate + L-glutamate [RHEA:18321]
  L-isoleucine + 2-oxoglutarate = (S)-3-methyl-2-oxopentanoate + L-glutamate [RHEA:24801]
  L-valine + 2-oxoglutarate = 3-methyl-2-oxobutanoate + L-glutamate [RHEA:24813]
